EMBL GEMs Limnochorda pilosa HC45, a genome-scale metabolic model of Limnochorda pilosa HC45: subsystems with one or two reactions
The model file names no subsystems; reactions are grouped by the subsystem or pathway that their identifiers have in BiGG, VMH, KEGG or MetaCyc, so a group may be only a fragment of its pathway.

- ATP + 2 H+ + 2-Dehydro-D-gluconate → ADP + 6-Phospho-2-dehydro-D-gluconate in the cytosol. Dehydrogluconokinase (EC 2.7.1.13), encoded by WP_082726117.1.
- Nicotinamide adenine dinucleotide phosphate - reduced + 6-Phospho-2-dehydro-D-gluconate ⇌ 6-Phospho-D-gluconate + 2 H+ + Nicotinamide adenine dinucleotide phosphate in the cytosol. Phosphogluconate 2 dehydrogenase (EC 1.1.1.43), encoded by WP_068133252.1.
Subsystem: Glycolysis

- 2-Oxoglutarate + H+ + Isochorismate → 2-Succinyl-6-hydroxy-2,4-cyclohexadiene-1-carboxylate + CO2 + Pyruvate in the cytosol. 2 succinyl 6 hydroxy 2 4 cyclohexadiene 1 carboxylate synthase (EC 2.2.1.9, 2.5.1.64, 4.1.1.71), encoded by WP_068141936.1.
Subsystem: Ubiquinone and other terpenoid-quinone biosynthesis

- Coenzyme A + 3-Oxoadipyl-CoA → Acetyl-CoA + Succinyl-CoA in the cytosol. 3-oxoadipyl-CoA thiolase (EC 2.3.1.174), encoded by WP_068133181.1.
Subsystem: Benzoate degradation

- N-Acetyl-D-glucosamine 6-phosphate ⇌ N-Acetyl-D-glucosamine 1-phosphate in the cytosol. Phosphoacetylglucosamine mutase (EC 5.4.2.3), encoded by WP_068141621.1.
Subsystem: Aminosugars metabolism

- Acetyl phosphate + H2O → Acetate + H+ + Phosphate in the cytosol. Acylphosphatase (2) (EC 3.6.1.7), encoded by WP_082726042.1.
Subsystem: Pyruvate Met

- DAMP + DATP ⇌ 2 DADP in the cytosol. Adenylate kinase (d form), encoded by WP_082725667.1.
- ATP + H+ + Sulfate → Adenosine 5'-phosphosulfate + Diphosphate in the cytosol. Sulfate adenylyltransferase (EC 2.7.7.4), encoded by WP_082726447.1.
Subsystem: Nucleotides

- 5-amino-1-(5-phospho-D-ribosyl)imidazole + CO2 ⇌ 5-amino-1-(5-phospho-D-ribosyl)imidazole-4-carboxylate + H+ in the cytosol. Phosphoribosylaminoimidazole carboxylase (EC 4.1.1.21), encoded by WP_068136220.1.
Subsystem: IMP Biosynthesis

- 2-Oxoglutarate + D-Alanine ⇌ D-Glutamate + Pyruvate in the cytosol. D-alanine transaminase (EC 2.6.1.21), encoded by WP_068142087.1.
Subsystem: Stickland Reaction

- Hydrogen peroxide + Methanol → Formaldehyde + 2 H2O in the cytosol. Peroxidase (multiple substrates) (EC 1.11.1.7), no gene assigned.
- Formaldehyde + H2O + Nicotinamide adenine dinucleotide → Formate + 2 H+ + Nicotinamide adenine dinucleotide - reduced in the cytosol. Aldehyde dehydrogenase  formaldehyde  NAD (EC 1.2.1.46), encoded by WP_068133751.1 or WP_068138072.1 or WP_068138075.1.
Subsystem: Redox Metabolism

- H2O + Nicotinamide adenine dinucleotide + Indole 3 acetaldehyde → 2 H+ + Nicotinamide adenine dinucleotide - reduced + Indole 3 acetate in the cytosol. Aldehyde dehydrogenase (indole-3-acetaldehyde, NAD) (EC 1.2.1.3), no gene assigned.
- 2-Oxoglutarate + L-Tryptophan ⇌ L-Glutamate + Indolepyruvate in the cytosol. Tryptophan transaminase (EC 2.6.1.27), encoded by WP_068134482.1 or WP_068137624.1 or WP_068141355.1.
Subsystem: Tryptophan metabolism

- Adenosine 5'-phosphosulfate + Reduced thioredoxin → AMP + 2 H+ + Sulfite + Oxidized thioredoxin in the cytosol. Adenosine 5'-phosphosulfate reductase; (EC 1.8.4.10), encoded by WP_082726448.1.
Subsystem: Sulfur metabolism

- Betaine aldehyde + H2O + Nicotinamide adenine dinucleotide → Glycine betaine + 2 H+ + Nicotinamide adenine dinucleotide - reduced in the cytosol. Betaine-aldehyde dehydrogenase (EC 1.2.1.8), encoded by WP_082726558.1.
- Glycine + H+ + Lipoylprotein → CO2 + S Aminomethyldihydrolipoylprotein in the cytosol. Glycine-cleavage complex (EC 1.4.4.2), no gene assigned.
Subsystem: Glycine, serine and threonine metabolism

- Betaine aldehyde + H2O + Nicotinamide adenine dinucleotide phosphate → Glycine betaine + 2 H+ + Nicotinamide adenine dinucleotide phosphate - reduced in the cytosol. Betaine-aldehyde dehydrogenase (EC 1.2.1.8), encoded by WP_082726558.1.
Subsystem: Alternate Carbon and Nitrogen source, Amines and Polyamines Metabolism

- H2O + Cellobiose → 2 D-Glucose in the cytosol. Beta-glucosidase (EC 3.2.1.74), encoded by WP_068134870.1.
- ATP + H2O + Cellobiose → ADP + D-Glucose 6-phosphate + D-Glucose + H+ in the cytosol. Beta-glucoside kinase, encoded by WP_082725707.1.
Subsystem: Starch and sucrose metabolism

- 2-Dehydro-3-deoxy-D-gluconate [extracellular space] + H+ [extracellular space] ⇌ 2-Dehydro-3-deoxy-D-gluconate [cytosol] + H+ [cytosol]. 2-dehydro-3-deoxy-D-gluconate transport via proton symport, reversible, no gene assigned.
- H+ [extracellular space] + D-Sorbitol [extracellular space] → H+ [cytosol] + D-Sorbitol [cytosol]. D sorbitol transport in via proton symport, no gene assigned.
Subsystem: Secondary transporters

- Formate + Nicotinamide adenine dinucleotide → CO2 + Nicotinamide adenine dinucleotide - reduced in the cytosol. Formate dehydrogenase (EC 1.2.1.2), encoded by WP_068136817.1 and WP_068136820.1 and WP_068136823.1.
Subsystem: Methane metabolism

- CO2 + H+ + Ferredoxin (reduced form 4:2) → Formate + Ferredoxin (oxidized form 4:2) in the cytosol. Formate Dehydrogenase(Ferredoxin dependent), encoded by WP_082725777.1.
Subsystem: Wood Ljungadhl Pathway

- Nicotinamide adenine dinucleotide phosphate + Reduced ferredoxin ⇌ H+ + Nicotinamide adenine dinucleotide phosphate - reduced + Oxidized ferredoxin in the cytosol. FRDO (EC 1.18.1.2), no gene assigned.
Subsystem: Respiratory chain

- D-Galactarate [extracellular space] + H+ [extracellular space] ⇌ D-Galactarate [cytosol] + H+ [cytosol]. D-galactarte transport via proton symport, reversible, no gene assigned.
Subsystem: Putative Transporters

- 5,6,7,8-Tetrahydrofolate + S Aminomethyldihydrolipoylprotein → 5,10-Methylenetetrahydrofolate + Ammonium + Dihydrolipolprotein in the cytosol. Glycine cleavage complex (EC 2.1.2.10), encoded by WP_068141181.1.
Subsystem: One carbon pool by folate

- 5 L Glutamyl L alanine → L-Alanine + 5-Oxoproline in the cytosol. GGLUCT2, no gene assigned.
Subsystem: Membrane Metabolism

- 3 H2O + Beta-1,3/1,4-glucan (Barley, n=4, Glc beta1->3,4 Glc) → 4 D-Glucose in the cytosol. Glucan hydrolysis by beta-1,4- and beta-1,3 glucosidase, encoded by WP_068134870.1.
- 5 H2O + Beta-1,3/1,4-glucan (Barley, n=6, Glc beta1->3,4 Glc) → 6 D-Glucose in the cytosol. Glucan hydrolysis by beta-1,4- and beta-1,3 glucosidase, encoded by WP_068134870.1.
Subsystem: Glucan Metabolism

- Guanosine + H2O → Guanine + D-Ribose in the cytosol. Gnnuc (EC 3.2.2.8), no gene assigned.
- ATP + IDP → ADP + ITP in the cytosol. Nucleoside diphosphate kinase  ATPIDP (EC 2.7.4.6), encoded by WP_068140133.1.
Subsystem: Purine metabolism

- 2-Hydroxyhepta-2-4-dienedioate ⇌ 2-Oxohept-3-ene-1,7-dioate in the cytosol. 2-hydroxyhepta-2,4-diene-1,7-dioate isomerase, encoded by WP_068141568.1 or WP_068141904.1.
- H2O + 2-Oxohept-3-ene-1,7-dioate → 2,4-Dihydroxyhept-2-enedioate in the cytosol. 2-oxo-hept-3-ene-1,7-dioate hydratase (EC 4.2.1.-), encoded by WP_082726114.1.
Subsystem: Tyrosine metabolism

- Isocitrate + Nicotinamide adenine dinucleotide ⇌ 2-Oxoglutarate + CO2 + Nicotinamide adenine dinucleotide - reduced in the cytosol. Isocitrate dehydrogenase (NAD) (EC 1.1.1.41), encoded by WP_068135877.1.
Subsystem: Citrate cycle (TCA cycle)

- Potassium [cytosol] + H+ [extracellular space] → H+ [cytosol] + Potassium [extracellular space]. Potassium transport out via proton antiport, encoded by WP_068136870.1 or WP_068136873.1 or WP_068136875.1 or WP_068136876.1 or WP_068136877.1 or WP_068136881.1.
Subsystem: Channel-type facilitator

- H2O + Laminaribiose → 2 D-Glucose in the cytosol. Laminaribiase, encoded by WP_068134870.1.
Subsystem: Laminarine Metabolism

- Coenzyme A + Nicotinamide adenine dinucleotide + Propanal ⇌ H+ + Nicotinamide adenine dinucleotide - reduced + Propanoyl-CoA in the cytosol. Methylmalonate-semialdehyde dehydrogenase (propanol) (EC 1.2.1.87), encoded by WP_068142054.1.
Subsystem: 1 2 Propanediol Catabolism

- Coenzyme A + Malonate semialdehyde + Nicotinamide adenine dinucleotide → Acetyl-CoA + CO2 + Nicotinamide adenine dinucleotide - reduced in the cytosol. Methylmalonate-semialdehyde dehydrogenase (malonic semialdehyde) (EC 1.2.1.27), encoded by WP_068142054.1.
Subsystem: Inositol Metabolism

- Nicotinamide adenine dinucleotide + D-Mannitol → D-Fructose + H+ + Nicotinamide adenine dinucleotide - reduced in the cytosol. Mannitol dehydrogenase (fructose) (EC 1.1.1.67), encoded by WP_082726157.1.
- Nicotinamide adenine dinucleotide + D-Mannitol ⇌ H+ + D-Mannose + Nicotinamide adenine dinucleotide - reduced in the cytosol. Mannitol dehydrogenase (EC 1.1.1.255), encoded by WP_082726157.1.
Subsystem: Mannitol Metabolism

- H+ + Nicotinate + 5-Phospho-alpha-D-ribose 1-diphosphate → Nicotinate D-ribonucleotide + Diphosphate in the cytosol. NAPRTase (EC 2.4.2.11), encoded by WP_068136076.1.
Subsystem: Nicotinate and nicotinamide metabolism

- H+ + Ammonia ⇌ Ammonium in the cytosol. Ammomnium proton dissociation, spontaneous (no gene).
Subsystem: Other

- ATP + H2O → ADP + H+ + Phosphate in the cytosol. Nucleoside-triphosphatase (ATP) (EC 3.6.4.9), encoded by WP_068138919.1 or WP_068141835.1 or WP_082726007.1 or WP_082726493.1.
- ATP + H2O → ADP + H+ + Phosphate in the cytosol. ATP maintenance requirement (EC 3.6.1.15, 3.6.1.3, 3.6.1.5), spontaneous (no gene).
Subsystem: Biomass and maintenance functions

- Nitrate + Reduced thioredoxin → H2O + Nitrite + Oxidized thioredoxin in the cytosol. NTRARz, encoded by WP_068135785.1.
Subsystem: Nitrite metabolism

- ATP + 2 H2O + 5-Oxoproline → ADP + L-Glutamate + H+ + Phosphate in the cytosol. 5-Oxoproline amidohydrolase (ATP-hydrolysing) (ir) (EC 3.5.2.9), encoded by WP_068133868.1 or WP_082725761.1.
Subsystem: Glutathione metabolism

- H+ + Pyruvate + Lipoamide → CO2 + S-Acetyldihydrolipoamide in the cytosol. Pyruvate dehydrogenase (lipoamide) (EC 1.2.4.1), no gene assigned.
- Coenzyme A + S-Acetyldihydrolipoamide ⇌ Acetyl-CoA + Dihydrolipoamide in the cytosol. Pyruvate dehydrogenase (dihydrolipoamide) reversible (EC 2.3.1.12), no gene assigned.
Subsystem: Gluconeogenesis

- H+ + L-Phenylalanine → CO2 + Phenethylamine in the cytosol. L-Phenylalanine carboxy-lyase (EC 4.1.1.53), no gene assigned.
- H2O + O2 + Phenethylamine → Hydrogen peroxide + Ammonium + Phenylacetaldehyde in the cytosol. Phenethylamine oxidase (EC 1.4.3.6), no gene assigned.
Subsystem: Phenylalanine metabolism

- D-4'-Phosphopantothenate + ATP + L-Cysteine → N-((R)-4-Phosphopantothenoyl)-L-cysteine + AMP + H+ + Diphosphate in the cytosol. 4'-Phosphopantothenate:L-cysteine ligase (EC 6.3.2.5), encoded by WP_082725993.1.
Subsystem: CoA Biosynthesis

- ATP + D-Ribulose 5-phosphate → ADP + H+ + D-Ribulose 1,5-bisphosphate in the cytosol. Phosphoribulokinase (EC 2.7.1.19), encoded by WP_068140730.1.
Subsystem: Calvin cycle/Pentose phosphate pathway

- ATP [cytosol] + H2O [cytosol] + Raffinose [extracellular space] → ADP [cytosol] + H+ [cytosol] + Phosphate [cytosol] + Raffinose [cytosol]. Raffinose transport via ABC system (import), encoded by WP_068135285.1 and WP_068135288.1 and WP_068135390.1.
- ATP [cytosol] + H2O [cytosol] + L-Threonine [extracellular space] → ADP [cytosol] + H+ [cytosol] + Phosphate [cytosol] + L-Threonine [cytosol]. L-threonine transport via ABC system, encoded by WP_068137071.1 and WP_068137075.1 and WP_068137077.1 and WP_082726070.1 and WP_082726614.1.
Subsystem: ATP-driven transport

- H2O + Raffinose → D-Fructose + Melibiose in the cytosol. Raffinose hydrolyzing enzyme (EC 3.2.1.26), no gene assigned.
Subsystem: Raffinose Metabolism

- O2 + D-Ribulose 1,5-bisphosphate → 2-Phosphoglycolate + 3-Phospho-D-glycerate + 2 H+ in the cytosol. Ribulose-bisphosphate carboxylase (EC 4.1.1.39), encoded by WP_068142238.1 and WP_082726464.1.
Subsystem: Carbon fixation

- ATP + D-Ribulose → ADP + H+ + D-Ribulose 5-phosphate in the cytosol. RBK Dr (EC 2.7.1.16, 2.7.1.47), encoded by WP_068137577.1.
Subsystem: Pentose and glucuronate interconversions

- Fe2+ + Sirohydrochlorin 2 → 2 H+ + Siroheme in the cytosol. SHCHF2, encoded by WP_082726449.1.
Subsystem: Cofactor Metabolism

- D-Fructose 6-phosphate + UDPglucose → H+ + Sucrose 6-phosphate + UDP in the cytosol. Sucrose phosphate synthase (EC 2.4.1.14), no gene assigned.
- H2O + Sucrose 6-phosphate → Phosphate + Sucrose in the cytosol. Sucrose-phosphate phosphatase (EC 3.1.3.24), encoded by WP_082725950.1.
Subsystem: Glycogen and sucrose metabolism

- Pyruvate + L-Serine ⇌ L-Alanine + Hydroxypyruvate in the cytosol. Serine-pyruvate aminotransferase (EC 2.6.1.51), encoded by WP_068135377.1.
Subsystem: Alanine, aspartate and glutamate metabolism

- H+ + Nicotinamide adenine dinucleotide phosphate - reduced + Succinyl-CoA ⇌ Coenzyme A + Nicotinamide adenine dinucleotide phosphate + Succinic semialdehyde in the cytosol. Succinyl-coA reductase (NADPH) (EC 1.2.1.76), encoded by WP_068141366.1.
Subsystem: Oxidoreduction of electron transfer metabolites

- ATP [cytosol] + H2O [cytosol] + Succinate [extracellular space] → ADP [cytosol] + H+ [cytosol] + Phosphate [cytosol] + Succinate [cytosol]. Succinate transport via ABC system, encoded by WP_082726123.1.
Subsystem: SUCC transport

- 8 H+ + Sulfite + 6 Reduced ferredoxin → 3 H2O + Hydrogen sulfide + 6 Oxidized ferredoxin in the cytosol. Ferredoxin-sulfite reductase (EC 1.8.7.1), encoded by WP_068140592.1.
Subsystem: Sulfur Cysteine and methionine metabolism

- DTDP-L-rhamnose + Nicotinamide adenine dinucleotide phosphate ⇌ DTDP-4-dehydro-6-deoxy-L-mannose + H+ + Nicotinamide adenine dinucleotide phosphate - reduced in the cytosol. DTDP-4-dehydrorhamnose reductase (EC 1.1.1.133), encoded by WP_082726138.1.
Subsystem: Lipopolysaccharide biosynthesis

- Hydrogen peroxide + Reduced thioredoxin → 2 H2O + Oxidized thioredoxin in the cytosol. Hydrogen peroxide reductase (thioredoxin) (EC 1.11.1.16), encoded by (WP_068134386.1 and WP_068138614.1) or (WP_068134386.1 and WP_082725962.1).
Subsystem: Cofactor and Prosthetic Group Metabolism

- H2O + Thiamin → 4-Amino-5-hydroxymethyl-2-methylpyrimidine + 4-Methyl-5-(2-hydroxyethyl)-thiazole + H+ in the cytosol. Thiaminase (EC 3.5.99.2), encoded by WP_068137996.1.
Subsystem: Thiamine metabolism

- H2O + UDP-N-acetyl-D-glucosamine → N-Acetyl-D-mannosamine + H+ + UDP in the cytosol. UDP-N-acetyl-D-glucosamine 2-epimerase (Hydrolysis) (EC 5.1.3.7), encoded by WP_068134521.1 or WP_082726634.1.
Subsystem: Aminosugar metabolism